Lipoic acid metabolism - Thermoleptolyngbya oregonensis
KEGG pathway tog00785
Organism: Thermoleptolyngbya oregonensis (Prokaryotes > Bacteria > Cyanobacteriota > Thermoleptolyngbya)
Projected from a reference pathway through KEGG orthologs, so not all of it need apply to this organism.
Class: Metabolism > Metabolism of cofactors and vitamins

[Pyruvate oxidation, pyruvate => acetyl-CoA (module M00307, complete in this genome)]
1. Pyruvate + Thiamin diphosphate => 2-(alpha-Hydroxyethyl)thiamine diphosphate. Pyruvate + Thiamin diphosphate <=> 2-(alpha-Hydroxyethyl)thiamine diphosphate + CO2 (R00014, EC 1.2.4.1). Catalysed by pyruvate dehydrogenase E1 component subunit alpha: pdhA (HNI00_10425); pyruvate dehydrogenase E1 component subunit beta: HNI00_15375.
2. 2-(alpha-Hydroxyethyl)thiamine diphosphate + Enzyme N6-(lipoyl)lysine <=> [Dihydrolipoyllysine-residue acetyltransferase] S-acetyldihydrolipoyllysine + Thiamin diphosphate (R03270, EC 1.2.4.1). Catalysed by pyruvate dehydrogenase E1 component subunit alpha: pdhA; pyruvate dehydrogenase E1 component subunit beta: HNI00_15375.
3. [Dihydrolipoyllysine-residue acetyltransferase] S-acetyldihydrolipoyllysine => Acetyl-CoA + Enzyme N6-(dihydrolipoyl)lysine. Acetyl-CoA + Enzyme N6-(dihydrolipoyl)lysine <=> CoA + [Dihydrolipoyllysine-residue acetyltransferase] S-acetyldihydrolipoyllysine (R02569, EC 2.3.1.12). Catalysed by pyruvate dehydrogenase E2 component (dihydrolipoyllysine-residue acetyltransferase): HNI00_06295.
* Alternative to steps 1-3: Pyruvate => Acetyl-CoA. Pyruvate + CoA + NAD+ <=> Acetyl-CoA + CO2 + NADH + H+ (R00209, EC 1.2.1.104). Catalysed by pyruvate dehydrogenase E1 component subunit alpha: pdhA; pyruvate dehydrogenase E1 component subunit beta: HNI00_15375; dihydrolipoyl dehydrogenase: lpdA (HNI00_19005); pyruvate dehydrogenase E2 component (dihydrolipoyllysine-residue acetyltransferase): HNI00_06295.
4. Enzyme N6-(dihydrolipoyl)lysine <=> Enzyme N6-(lipoyl)lysine. Enzyme N6-(dihydrolipoyl)lysine + NAD+ <=> Enzyme N6-(lipoyl)lysine + NADH + H+ (R07618, EC 1.8.1.4). Catalysed by dihydrolipoyl dehydrogenase: lpdA.

[Lipoic acid biosynthesis, plants and bacteria, octanoyl-ACP => dihydrolipoyl-E2/H (module M00881, complete in this genome)]
1. Octanoyl-[acp] => [Lipoyl-carrier protein E2]-N6-octanoyl-L-lysine. Octanoyl-[acp] + Lipoyl-carrier protein E2 <=> [Lipoyl-carrier protein E2]-N6-octanoyl-L-lysine + Acyl-carrier protein (R12427, EC 2.3.1.181). Catalysed by lipoyl(octanoyl) transferase: lipB (HNI00_20420).
2. [Lipoyl-carrier protein E2]-N6-octanoyl-L-lysine => Enzyme N6-(dihydrolipoyl)lysine. [Lipoyl-carrier protein E2]-N6-octanoyl-L-lysine + [Fe-S] cluster scaffold protein carrying a [4Fe-4S]2+ cluster + 2 S-Adenosyl-L-methionine + 2 Reduced [2Fe-2S] ferredoxin + 8 H+ <=> Enzyme N6-(dihydrolipoyl)lysine + [Fe-S] cluster scaffold protein + 2 Hydrogen sulfide + 4 Fe2+ + 2 L-Methionine + 2 5'-Deoxyadenosine + 2 Oxidized [2Fe-2S] ferredoxin (R12423, EC 2.8.1.8). Catalysed by lipoyl synthase: lipA (HNI00_02495), lipA (HNI00_03380).
3. From the substrate of step 1: Octanoyl-[acp] => [Glycine cleavage system H]-N6-octanoyl-L-lysine. Octanoyl-[acp] + Glycine cleavage system H <=> [Glycine cleavage system H]-N6-octanoyl-L-lysine + Acyl-carrier protein (R12428, EC 2.3.1.181). Catalysed by lipoyl(octanoyl) transferase: lipB.
4. [Glycine cleavage system H]-N6-octanoyl-L-lysine => Dihydrolipoylprotein. [Glycine cleavage system H]-N6-octanoyl-L-lysine + [Fe-S] cluster scaffold protein carrying a [4Fe-4S]2+ cluster + 2 S-Adenosyl-L-methionine + 2 Reduced [2Fe-2S] ferredoxin + 8 H+ <=> Dihydrolipoylprotein + [Fe-S] cluster scaffold protein + 2 Hydrogen sulfide + 4 Fe2+ + 2 L-Methionine + 2 5'-Deoxyadenosine + 2 Oxidized [2Fe-2S] ferredoxin (R12424, EC 2.8.1.8). Catalysed by lipoyl synthase: lipA.

[Glycine cleavage system (module M00621, complete in this genome)]
1. Glycine + Lipoylprotein <=> [Protein]-S8-aminomethyldihydrolipoyllysine + CO2 (R03425, EC 1.4.4.2). Catalysed by glycine cleavage system P protein (glycine dehydrogenase): gcvP (HNI00_06540).
2. [Protein]-S8-aminomethyldihydrolipoyllysine + Tetrahydrofolate <=> Dihydrolipoylprotein + 5,10-Methylenetetrahydrofolate + Ammonia (R04125, EC 2.1.2.10). Catalysed by glycine cleavage system T protein (aminomethyltransferase): gcvT (HNI00_03145), HNI00_15935.
3. Dihydrolipoylprotein <=> Lipoylprotein. Dihydrolipoylprotein + NAD+ <=> Lipoylprotein + NADH + H+ (R03815, EC 1.8.1.4). Catalysed by dihydrolipoyl dehydrogenase: lpdA.
4. From the substrate of step 2: Glycine + Tetrahydrofolate => Ammonia + 5,10-Methylenetetrahydrofolate. Glycine + Tetrahydrofolate + NAD+ <=> 5,10-Methylenetetrahydrofolate + Ammonia + CO2 + NADH + H+ (R01221, EC 1.4.1.27). Catalysed by glycine cleavage system P protein (glycine dehydrogenase): gcvP; dihydrolipoyl dehydrogenase: lpdA; glycine cleavage system T protein (aminomethyltransferase): gcvT, HNI00_15935; glycine cleavage system H protein: gcvH (HNI00_03150).

[Further reactions]
* (R)-Lipoate => Lipoyl-AMP. ATP + (R)-Lipoate <=> Diphosphate + Lipoyl-AMP (R07770, EC 6.3.1.20). Catalysed by lipoate---protein ligase: HNI00_00330.
* Octanoic acid => [Lipoyl-carrier protein E2]-N6-octanoyl-L-lysine. ATP + Octanoic acid + Lipoyl-carrier protein E2 <=> [Lipoyl-carrier protein E2]-N6-octanoyl-L-lysine + AMP + Diphosphate (R12429, EC 6.3.1.20). Catalysed by lipoate---protein ligase: HNI00_00330.
* (R)-Lipoate => Lipoylprotein. ATP + (R)-Lipoate + Glycine cleavage system H <=> Lipoylprotein + AMP + Diphosphate (R12433, EC 6.3.1.20). Catalysed by lipoate---protein ligase: HNI00_00330.
* Dihydrolipoate => Dihydrolipoyl-AMP. ATP + Dihydrolipoate <=> Dihydrolipoyl-AMP + Diphosphate (R12434). Catalysed by lipoate---protein ligase: HNI00_00330.
* (R)-Lipoate => Enzyme N6-(lipoyl)lysine. ATP + (R)-Lipoate + Lipoyl-carrier protein E2 <=> Enzyme N6-(lipoyl)lysine + AMP + Diphosphate (R12449, EC 6.3.1.20). Catalysed by lipoate---protein ligase: HNI00_00330.

[Modules complete in this genome]
* Glycine cleavage system (M00621)
* Pyruvate oxidation, pyruvate => acetyl-CoA (M00307)
* Lipoic acid biosynthesis, plants and bacteria, octanoyl-ACP => dihydrolipoyl-E2/H (M00881)
